Organism: Rattus norvegicus (translated from human by orthology)
Evidence: text mining, prediction, high-throughput screens or automatic expansion of pathway diagrams; not curated as such by hand

Text-mined or predicted regulation:
Phosphorylation at Ser1859 by Csnk1e [PhosphoNetworks]
Phosphorylation at Ser1862 by Csnk1e [PhosphoNetworks]

Target: Apc
Identifier: P70478
Protein name: Adenomatous polyposis coli protein